Prostaglandin biosynthesis in Trachymyrmex cornetzi

Class: Lipid metabolism. Proteins placed by automatic annotation (unreviewed entries).

Other members. Genes: ALC57_10207 (A0A151J4D8)
